Peptidoglycan biosynthesis in Paenibacillus lemnae

Class: Cell wall biogenesis. Proteins placed by automatic annotation (unreviewed entries).

Member: D-alanine--D-alanine ligase (EC 6.3.2.4). Genes: ddl (HII30_20205, A0A848MCV7)
  2 D-alanine + ATP = D-alanyl-D-alanine + ADP + phosphate + H(+) [RHEA:11224]
Member: UDP-N-acetylmuramate dehydrogenase (EC 1.3.1.98). Genes: murB (HII30_03100, A0A848M200)
  UDP-N-acetyl-alpha-D-muramate + NADP(+) = UDP-N-acetyl-3-O-(1-carboxyvinyl)-alpha-D-glucosamine + NADPH + H(+) [RHEA:12248]
Member: glutamate racemase (EC 5.1.1.3). Genes: racE (HII30_06365, A0A848M566)
  L-glutamate = D-glutamate [RHEA:12813]
Member: UDP-N-acetylmuramoyl-L-alanine--D-glutamate ligase (EC 6.3.2.9). Genes: murD (HII30_03115, A0A848M1G5)
  UDP-N-acetyl-alpha-D-muramoyl-L-alanine + D-glutamate + ATP = UDP-N-acetyl-alpha-D-muramoyl-L-alanyl-D-glutamate + ADP + phosphate + H(+) [RHEA:16429]
Member: UDP-N-acetylglucosamine 1-carboxyvinyltransferase (EC 2.5.1.7). Genes: murA (HII30_02005, A0A848M373), murA (HII30_03095, A0A848M574), murA (HII30_19345, A0A848MCQ3)
  phosphoenolpyruvate + UDP-N-acetyl-alpha-D-glucosamine = UDP-N-acetyl-3-O-(1-carboxyvinyl)-alpha-D-glucosamine + phosphate [RHEA:18681]
Member: UDP-N-acetylmuramate--L-alanine ligase (EC 6.3.2.8). Genes: murC (HII30_05815, A0A848M662)
  UDP-N-acetyl-alpha-D-muramate + L-alanine + ATP = UDP-N-acetyl-alpha-D-muramoyl-L-alanine + ADP + phosphate + H(+) [RHEA:23372]
Member: UDP-N-acetylmuramoyl-L-alanyl-D-glutamate--2,6-diaminopimelate ligase (EC 6.3.2.13). Genes: murE (HII30_03130, A0A848M3G4)
  UDP-N-acetyl-alpha-D-muramoyl-L-alanyl-D-glutamate + meso-2,6-diaminopimelate + ATP = UDP-N-acetyl-alpha-D-muramoyl-L-alanyl-gamma-D-glutamyl-meso-2,6-diaminopimelate + ADP + phosphate + H(+) [RHEA:23676]
Member: UDP-N-acetylmuramoyl-tripeptide--D-alanyl-D-alanine ligase (EC 6.3.2.10). Genes: murF (HII30_03125, A0A848M3I6)
  D-alanyl-D-alanine + UDP-N-acetyl-alpha-D-muramoyl-L-alanyl-gamma-D-glutamyl-meso-2,6-diaminopimelate + ATP = UDP-N-acetyl-alpha-D-muramoyl-L-alanyl-gamma-D-glutamyl-meso-2,6-diaminopimeloyl-D-alanyl-D-alanine + ADP + phosphate + H(+) [RHEA:28374]
Member: phospho-N-acetylmuramoyl-pentapeptide-transferase (EC 2.7.8.13). Genes: mraY (HII30_03120, A0A848M3E8)
  UDP-N-acetyl-alpha-D-muramoyl-L-alanyl-gamma-D-glutamyl-meso-2,6-diaminopimeloyl-D-alanyl-D-alanine + di-trans,octa-cis-undecaprenyl phosphate = di-trans,octa-cis-undecaprenyl diphospho-N-acetyl-alpha-D-muramoyl-L-alanyl-D-glutamyl-meso-2,6-diaminopimeloyl-D-alanyl-D-alanine + UMP [RHEA:28386]
Member: undecaprenyldiphospho-muramoylpentapeptide beta-N-acetylglucosaminyltransferase (EC 2.4.1.227). Genes: murG (HII30_03105, A0A848M2J0)
  di-trans,octa-cis-undecaprenyl diphospho-N-acetyl-alpha-D-muramoyl-L-alanyl-D-glutamyl-meso-2,6-diaminopimeloyl-D-alanyl-D-alanine + UDP-N-acetyl-alpha-D-glucosamine = di-trans,octa-cis-undecaprenyl diphospho-[N-acetyl-alpha-D-glucosaminyl-(1->4)]-N-acetyl-alpha-D-muramoyl-L-alanyl-D-glutamyl-meso-2,6-diaminopimeloyl-D-alanyl-D-alanine + UDP + H(+) [RHEA:31227]
Other members. Genes: HII30_02790 (A0A848M2C9), murE (HII30_05310, A0A848M2S0), HII30_02865 (A0A848M3B5), HII30_06125 (A0A848M5H9), HII30_14210 (A0A848M8H7), murE (HII30_18810, A0A848M9U2), HII30_19140 (A0A848MCL6)
